Organism: Circaetus pectoralis. Proteins placed by automatic annotation (unreviewed entries).

Sub-pathway: (R)-noradrenaline from dopamine
Step 1 of 1: dopamine beta-monooxygenase (EC 1.14.17.1). Genes: Dbh (CIRPEC_R00313, A0A7L3ZT83)
  dopamine + 2 L-ascorbate + O2 = (R)-noradrenaline + 2 monodehydro-L-ascorbate radical + H2O [RHEA:19117]

Pathway: (R)-noradrenaline biosynthesis (catecholamine biosynthesis) in Circaetus pectoralis.
